EMBL GEMs Serinicoccus profundi MCCC 1A05965: Exchange and demand reactions
Organism: Serinicoccus profundi MCCC 1A05965
124 reactions.

Boundary reactions, extracellular space, both ways: D-Glucose; H2O; H+; 2-Phosphoglycolate; 3 Hydroxyphenylacetic acid; 3-Oxoadipate; L-Alanine; Chloride; Dextrin; L-Arabinose; L Arabinitol; Acetoacetate; Acetaldehyde; Choline; Phosphate; Acetyl-cystine-bimane; Inosine; Ammonium; Adenine; 2-Oxoglutarate; L-Malate; D-Alanyl-D-alanine; L-Asparagine; D-Alanine; L-Glutamine; L-Threonine; L-Arginine; Cys-Gly; N-Acetyl-D-glucosamine(anhydrous)N-Acetylmuramic acid; D Arabinose; Fe3+; L-Lysine; Ornithine; Arsenite; Arsenate; Potassium; L-Proline; Beta-Alanine; Bimane; Butyrate (n-C4:0); Calcium; Cellulose (n=6 repeating units); Choline sulfate; Citrate; Magnesium; Mn2+; Co2+; Zinc; CMP; CO2; Cu2+; O2; L-Glutamate; Cytidine; Deoxyadenosine; DAMP; Decanoate (n-C10:0); DCMP; Deoxycytidine; DGMP; Deoxyguanosine; 2-3-dihydroxybenzoylserine trimer-Fe-III; D-Lactate; Deoxyribose; DTMP; Tetradecanoate (n-C14:0); Ethanolamine; Formaldehyde; Fe2+; Enterochelin; L-Fucose; Sn-Glycero-3-phosphocholine; Sn-Glycero-3-phospho-1-inositol; Glycerophosphoserine; Reduced glutathione; D Gluconate; D-Glucuronate; D-Glyceraldehyde; Glycine betaine; Glycerol; Guanine; Hydrogen sulfide; Protoheme; 4-Hydroxyphenylacetate; Hypoxanthine; IMP; Myo-Inositol; L-Lactate; Maltoheptaose; Two linked disacharide pentapeptide murein units (uncrosslinked, middle of chain); Two disacharide linked murein units, pentapeptide crosslinked tetrapeptide (A2pm->D-ala) (middle of chain); Two disacharide linked murein units, pentapeptide corsslinked tripeptide (A2pm->A2pm) (middle of chain); Three linked disacharide pentapeptide murein units (uncrosslinked, middle of chain); Three disacharide linked murein units (pentapeptide crosslinked tetrapeptide (A2pm->D-ala) tetrapeptide corsslinked tetrapeptide (A2pm->D-ala)) (middle of chain); Melibiose; Undecaprenyl-diphospho-N-acetylmuramoyl-(N-acetylglucosamine)-L-ala-D-glu-meso-2,6-diaminopimeloyl-D-ala-D-ala; Undecaprenyl diphosphate; NMN; Nitrite; UMP; N Ribosylnicotinamide C11H15N2O5; Nitrate; Uridine; Octanoate (n-C8:0); Phenylacetic acid; (R)-Pantothenate; Propionate (n-C3:0); L-Prolinylglycine; Psicoselysine; Putrescine; Pyridoxine; Sulfate; Raffinose; Spermidine; Urea; D-Ribose; Salmochelin-S4; Sucrose; Thiamin; Thymidine; Uracil; Xanthosine 5'-phosphate; Xanthosine.
Boundary reactions, cytosol, leaves the system: Siroheme.